Organism: Faecalicatena contorta. Proteins placed by automatic annotation (unreviewed entries).

Member: cysteine desulfurase (EC 2.8.1.7). Genes: iscS (SAMN05216529_10142, A0A316AP69)
  (sulfur carrier)-H + L-cysteine = (sulfur carrier)-SH + L-alanine [RHEA:43892]

Pathway: iron-sulfur cluster biosynthesis (cofactor biosynthesis) in Faecalicatena contorta.
